# BTBD2
Organism: Homo sapiens
Evidence: text mining, prediction, high-throughput screens or automatic expansion of pathway diagrams; not curated as such by hand
Identifier: Q9BX70
Protein name: BTB/POZ domain-containing protein 2

Text-mined or predicted regulation:
1. Transcription factors without a cited paper, each regulates transcription of BTBD2: CTCF, STAT1, TFAP2C [PAZAR, DoRothEA confidence D]; EGR1 [PAZAR, ReMap, DoRothEA confidence B]; HMGN3, MYNN, SP4, SREBF2, ZBTB7A [ReMap, DoRothEA confidence D]